# Aeromonas dhakensis KN-Mc-6U21

Carbohydrate-active enzymes of this genome, by CAZy family (locus or protein name [GenBank protein]).
Taxonomy ID: 196024
Lineage: cellular organisms; Bacteria; Pseudomonadati; Pseudomonadota; Gammaproteobacteria; Aeromonadales; Aeromonadaceae; Aeromonas
Glycoside Hydrolases (GH) in 45 proteins; GlycosylTransferases (GT) in 45 proteins; Carbohydrate Esterases (CE) in 4 proteins; Auxiliary Activitys (AA) in 1 proteins; Carbohydrate-Binding Modules (CBM) in 20 proteins

GH1
  CK627_14245 [ASX11860.1]
GH2
  CK627_04790 [ASX10131.1]
  CK627_02760 (LacZ) [ASX09777.1]
GH3
  CK627_12380 [ASX11519.1]
GH4
  CK627_04320 [ASX10051.1]
GH9
  CK627_10270 [ASX11139.1]
GH13
  CK627_20085 [ASX12916.1]
  CK627_01355 (TreC) [ASX09529.1]
  CK627_06280 [ASX10409.1]
  CK627_09905 [ASX11078.1]
  CK627_19630 [ASX12833.1]
GH18+CBM5+CBM5
  CK627_21340 [ASX13152.1]
GH20
  CK627_10260 [ASX11137.1]
  CK627_18440 [ASX12622.1]
GH23
  CK627_01180 [ASX09503.1]
  CK627_16135 [ASX12195.1]
  CK627_21440 [ASX13171.1]
  CK627_05620 [ASX10286.1]
  CK627_17190 [ASX12389.1]
  CK627_19635 [ASX13551.1]
  CK627_18280 [ASX12594.1]
GH23+CBM50+CBM50+CBM50
  CK627_18250 [ASX12588.1]
GH24
  CK627_20915 [ASX13071.1]
GH32
  CK627_10900 [ASX11258.1]
GH36
  CK627_16525 [ASX12271.1]
GH63
  CK627_10180 [ASX11121.1]
GH73
  CK627_11630 [ASX11391.1]
GH77
  CK627_00075 [ASX09317.1]
GH84
  CK627_18730 [ASX12677.1]
GH102
  CK627_15555 [ASX12097.1]
GH103
  CK627_09450 (MltB) [ASX10991.1]
  CK627_14455 [ASX11894.1]
  CK627_18370 [ASX12609.1]
GH108
  CK627_12785 [ASX11594.1]
GHnc
  CK627_07310 [ASX10608.1]
  CK627_06875 [ASX10524.1]
  CK627_15040 [ASX13503.1]
GT1
  CK627_09310 [ASX10967.1]
  CK627_21785 [ASX13233.1]
GT2
  CK627_03110 [ASX09843.1]
  CK627_11390 [ASX11345.1]
  CK627_14165 [ASX11846.1]
  CK627_08765 [ASX10863.1]
  CK627_20070 [ASX12913.1]
  CK627_03090 [ASX09839.1]
  CK627_21270 [ASX13138.1]
  CK627_11395 [ASX11346.1]
  CK627_04600 [ASX10101.1]
GT4
  CK627_11385 [ASX11344.1]
  CK627_11325 [ASX11335.1]
  CK627_14170 [ASX11847.1]
  CK627_14235 [ASX11858.1]
  CK627_14230 [ASX11857.1]
  CK627_14155 [ASX11844.1]
  CK627_11340 [ASX11337.1]
  CK627_11375 [ASX11342.1]
GT4+CE4
  CK627_03485 [ASX09914.1]
GT5
  CK627_01255 [ASX09515.1]
GT8
  CK627_03105 [ASX09842.1]
GT9
  CK627_04595 [ASX10100.1]
  CK627_03695 [ASX13389.1]
  CK627_03465 [ASX09910.1]
  CK627_04605 (WaaF) [ASX10102.1]
GT19
  CK627_20205 [ASX12936.1]
GT25
  CK627_03475 [ASX09912.1]
GT28
  CK627_01660 (MurG) [ASX09582.1]
GT30
  CK627_04610 [ASX10103.1]
GT35
  CK627_16025 [ASX12175.1]
GT51
  CK627_22090 (MrcB) [ASX13281.1]
  CK627_09755 [ASX11050.1]
  CK627_14425 [ASX11888.1]
  CK627_17550 (PbpC) [ASX12455.1]
GT83
  CK627_21285 [ASX13141.1]
GT104
  CK627_09595 [ASX11018.1]
GT119
  CK627_01665 [ASX13365.1]
  CK627_09455 [ASX10992.1]
GT121
  CK627_03480 [ASX09913.1]
  CK627_14225 [ASX11856.1]
GTnc
  CK627_14210 [ASX11853.1]
  CK627_03100 [ASX09841.1]
  CK627_20080 [ASX12915.1]
  CK627_03150 (PseG) [ASX09851.1]
CE9
  CK627_07980 (NagA) [ASX10728.1]
  CK627_18455 [ASX12625.1]
CE11
  CK627_01635 (LpxC) [ASX09578.1]
AA10+CBM73
  CK627_06855 [ASX10520.1]
CBM5+GH19
  CK627_15650 [ASX12113.1]
CBM5+GH19+CBM73
  CK627_21330 [ASX13150.1]
CBM13
  CK627_03765 [ASX09958.1]
CBM34+GH13
  CK627_03000 [ASX09821.1]
CBM41+CBM48+GH13
  CK627_06955 [ASX10539.1]
CBM48+GH13
  CK627_00065 (GlgX) [ASX09315.1]
  CK627_15845 (GlgX) [ASX12141.1]
  CK627_00070 [ASX09316.1]
CBM50
  CK627_21610 [ASX13202.1]
  CK627_05075 [ASX10186.1]
CBM50+CBM50
  CK627_08080 [ASX10747.1]
CBM73+GH18+CBM5
  CK627_08555 [ASX10822.1]
CBMnc
  CK627_07160 [ASX10579.1]
  CK627_03770 [ASX09959.1]